Organism: Pseudoxanthomonas broegbernensis. Proteins placed by automatic annotation (unreviewed entries).

Sub-pathway: glutathione from L-cysteine and L-glutamate
Step 2 of 2: glutathione synthase (EC 6.3.2.3). Genes: gshB (B1992_08130, A0A7V8GMI2)
  gamma-L-glutamyl-L-cysteine + glycine + ATP = glutathione + ADP + phosphate + H(+) [RHEA:13557]

Pathway: glutathione biosynthesis (sulfur metabolism) in Pseudoxanthomonas broegbernensis.
